Xylan degradation in Neonectria ditissima

Class: Glycan degradation. Proteins placed by automatic annotation (unreviewed entries).

Other members. Genes: AK830_g9704 (A0A0N8H5R1), AK830_g3246 (A0A0P7AZT7)
